Organism: Melghirimyces profundicolus. Proteins placed by automatic annotation (unreviewed entries).

Sub-pathway: L-glutamate from L-proline
Step 1 of 2: proline dehydrogenase (EC 1.5.5.2). Genes: C8P63_108117 (A0A2T6BXV1)
  L-proline + a quinone = (S)-1-pyrroline-5-carboxylate + a quinol + H(+) [RHEA:23784]
Step 2 of 2: L-glutamate gamma-semialdehyde dehydrogenase (EC 1.2.1.88). Genes: rocA (C8P63_101205, A0A2T6C9M6)
  L-glutamate 5-semialdehyde + NAD(+) + H2O = L-glutamate + NADH + 2 H(+) [RHEA:30235]

Pathway: L-proline degradation into L-glutamate (amino-acid degradation) in Melghirimyces profundicolus.
